Chondroitin sulfate biosynthesis in Adineta ricciae

Class: Glycan metabolism. Proteins placed by automatic annotation (unreviewed entries).

Member: protein xylosyltransferase (EC 2.4.2.26). Genes: XAT740_LOCUS11878 (A0A814EWT9)
  L-seryl-[protein] + UDP-alpha-D-xylose = 3-O-(beta-D-xylosyl)-L-seryl-[protein] + UDP + H(+) [RHEA:50192]
